Pathway: Alanine, aspartate and glutamate metabolism - Populus nigra (Lombardy poplar)
KEGG pathway pnz00250
Organism: Populus nigra (Lombardy poplar) (Eukaryotes > Plants > Eudicots > Willow family)
Derived from the reference map by orthology, which does not show that the pathway is active here.
Class: Metabolism > Amino acid metabolism

[GABA (gamma-Aminobutyrate) shunt (module M00027, complete in this genome)]
(1) L-Glutamate => 4-Aminobutanoate. L-Glutamate <=> 4-Aminobutanoate + CO2 (R00261, EC 4.1.1.15). Catalysed by glutamate decarboxylase: 133671602, 133678536, 133698029, 133698137, 133699568, 133704847.
(2) 4-Aminobutanoate <=> Succinate semialdehyde. 4-Aminobutanoate + Pyruvate <=> Succinate semialdehyde + L-Alanine (R10178, EC 2.6.1.96). Catalysed by 4-aminobutyrate---pyruvate transaminase: 133676413, 133688324.
(3) Succinate semialdehyde => Succinate. Succinate semialdehyde + NAD+ + H2O <=> Succinate + NADH + H+ (R00713, EC 1.2.1.24). Catalysed by succinate-semialdehyde dehydrogenase, mitochondrial: 133697472.

[Further reactions]
* L-Glutamate <=> Ammonia + 2-Oxoglutarate. L-Glutamate + NAD+ + H2O <=> 2-Oxoglutarate + Ammonia + NADH + H+ (R00243, EC 1.4.1.3). Catalysed by glutamate dehydrogenase (NAD(P)+): 133669518, 133675231, 133678576, 133706287.
* L-Glutamine + 2-Oxoglutarate => L-Glutamate. 2 L-Glutamate + NAD+ <=> L-Glutamine + 2-Oxoglutarate + NADH + H+ (R00093, EC 1.4.1.14). Catalysed by glutamate synthase (NADH): 133676101, 133678545.
* L-Glutamate <=> Ammonia + 2-Oxoglutarate. L-Glutamate + NADP+ + H2O <=> 2-Oxoglutarate + Ammonia + NADPH + H+ (R00248, EC 1.4.1.3, 1.4.1.4). Catalysed by glutamate dehydrogenase (NAD(P)+): 133669518, 133675231, 133678576, 133706287; glutamate dehydrogenase (NADP+): 133670185.
* L-Glutamate => L-Glutamine. ATP + L-Glutamate + Ammonia <=> ADP + Orthophosphate + L-Glutamine (R00253, EC 6.3.1.2). Catalysed by glutamine synthetase: 133671691, 133673520, 133676164, 133678748, 133695395, 133697427, 133699565, 133705260.
* L-Glutamine => Ammonia + L-Glutamate. L-Glutamine + H2O <=> L-Glutamate + Ammonia (R00256, EC 6.3.5.5). Catalysed by carbamoyl-phosphate synthase large subunit: 133697688; carbamoyl-phosphate synthase small subunit: 133673720, 133700541.
* L-Glutamine => Carbamoyl phosphate. 2 ATP + L-Glutamine + HCO3- + H2O <=> 2 ADP + Orthophosphate + L-Glutamate + Carbamoyl phosphate (R00575, EC 6.3.5.5). Catalysed by carbamoyl-phosphate synthase large subunit: 133697688; carbamoyl-phosphate synthase small subunit: 133673720, 133700541.
* 2-Oxoglutaramate => 2-Oxoglutarate. 2-Oxoglutaramate + H2O <=> 2-Oxoglutarate + Ammonia (R00269, EC 3.5.1.3). Catalysed by omega-amidase: 133689728.
* L-Glutamine => D-Glucosamine 6-phosphate. L-Glutamine + D-Fructose 6-phosphate <=> L-Glutamate + D-Glucosamine 6-phosphate (R00768, EC 2.6.1.16). Catalysed by glutamine---fructose-6-phosphate transaminase (isomerizing): 133668471.
* L-Glutamine => 5-Phosphoribosylamine. 5-Phosphoribosylamine + Diphosphate + L-Glutamate <=> L-Glutamine + 5-Phospho-alpha-D-ribose 1-diphosphate + H2O (R01072, EC 2.4.2.14). Catalysed by amidophosphoribosyltransferase: 133679286, 133698135.
* (S)-1-Pyrroline-5-carboxylate <=> L-Glutamate. (S)-1-Pyrroline-5-carboxylate + NAD+ + 2 H2O <=> L-Glutamate + NADH + H+ (R00707, EC 1.2.1.88). Catalysed by 1-pyrroline-5-carboxylate dehydrogenase: 133675287.
* (S)-1-Pyrroline-5-carboxylate <=> L-Glutamate. (S)-1-Pyrroline-5-carboxylate + NADP+ + 2 H2O <=> L-Glutamate + NADPH + H+ (R00708, EC 1.2.1.88). Catalysed by 1-pyrroline-5-carboxylate dehydrogenase: 133675287.
* L-Alanine <=> Pyruvate. L-Alanine + 2-Oxoglutarate <=> Pyruvate + L-Glutamate (R00258, EC 2.6.1.2). Catalysed by alanine transaminase: 133692265, 133702248; glutamate--glyoxylate aminotransferase: 133697272, 133704963.
* L-Alanine => Pyruvate. L-Alanine + Glyoxylate <=> Pyruvate + Glycine (R00369, EC 2.6.1.44). Catalysed by alanine-glyoxylate transaminase / (R)-3-amino-2-methylpropionate-pyruvate transaminase: 133672539, 133677458, 133688980; alanine-glyoxylate transaminase / serine-glyoxylate transaminase / serine-pyruvate transaminase: 133679869, 133705261; glutamate--glyoxylate aminotransferase: 133697272, 133704963.
* 2-Oxosuccinamate => Oxaloacetate. 2-Oxosuccinamate + H2O <=> Oxaloacetate + Ammonia (R00348, EC 3.5.1.3). Catalysed by omega-amidase: 133689728.
* L-Aspartate <=> Oxaloacetate. L-Aspartate + 2-Oxoglutarate <=> Oxaloacetate + L-Glutamate (R00355, EC 2.6.1.1). Catalysed by aspartate aminotransferase, chloroplastic: 133674373, 133689398; aspartate aminotransferase, cytoplasmic: 133674943, 133688033, 133688640; aspartate aminotransferase, mitochondrial: 133681433, 133688827.
* L-Aspartate => Oxaloacetate. L-Aspartate + H2O + Oxygen <=> Oxaloacetate + Ammonia + Hydrogen peroxide (R00357, EC 1.4.3.16). Catalysed by L-aspartate oxidase: 133681012.
* L-Asparagine => L-Aspartate. L-Asparagine + H2O <=> L-Aspartate + Ammonia (R00485, EC 3.5.1.1). Catalysed by L-asparaginase / beta-aspartyl-peptidase: 133678849, 133681488, 133691349.
* L-Aspartate <=> L-Asparagine. ATP + L-Aspartate + L-Glutamine + H2O <=> AMP + Diphosphate + L-Asparagine + L-Glutamate (R00578, EC 6.3.5.4). Catalysed by asparagine synthase (glutamine-hydrolysing): 133679616, 133695017, 133701495.
* L-Aspartate => N6-(1,2-Dicarboxyethyl)-AMP. GTP + IMP + L-Aspartate <=> GDP + Orthophosphate + N6-(1,2-Dicarboxyethyl)-AMP (R01135, EC 6.3.4.4). Catalysed by adenylosuccinate synthase: 133677448.
* N6-(1,2-Dicarboxyethyl)-AMP => Fumarate. N6-(1,2-Dicarboxyethyl)-AMP <=> Fumarate + AMP (R01083, EC 4.3.2.2). Catalysed by adenylosuccinate lyase: 133695907.
* L-Aspartate => N-Carbamoyl-L-aspartate. Carbamoyl phosphate + L-Aspartate <=> Orthophosphate + N-Carbamoyl-L-aspartate (R01397, EC 2.1.3.2). Catalysed by aspartate carbamoyltransferase catalytic subunit: 133680149.
* L-Aspartate => N-(L-Arginino)succinate. ATP + L-Citrulline + L-Aspartate <=> AMP + Diphosphate + N-(L-Arginino)succinate (R01954, EC 6.3.4.5). Catalysed by argininosuccinate synthase: 133697944, 133704246.
* N-(L-Arginino)succinate => Fumarate. N-(L-Arginino)succinate <=> Fumarate + L-Arginine (R01086, EC 4.3.2.1). Catalysed by argininosuccinate lyase: 133692145.

[Modules complete in this genome]
* GABA (gamma-Aminobutyrate) shunt (M00027)
